One subsystem of EMBL GEMs Bariatricus massiliensis AT12, a genome-scale metabolic model of Bariatricus massiliensis AT12: 6 reactions and 3 genes.
The model file names no subsystems; reactions are grouped by the subsystem or pathway that their identifiers have in BiGG, VMH, KEGG or MetaCyc, so a group may be only a fragment of its pathway.

- ATP + Deamino-NAD+ + L-Glutamine + H2O → AMP + L-Glutamate + H+ + NAD+ + Diphosphate in the cytosol. Nicotinate-mononucleotide adenylyltransferase (EC 6.3.5.1), encoded by WP_066735775.1.
- H2O + NMN → Phosphate + N Ribosylnicotinamide C11H15N2O5 in the cytosol. Nicotinamide ribonucleotide phosphohydrolase (EC 3.1.3.5), encoded by WP_082891634.1.
- Phosphate + N Ribosylnicotinamide C11H15N2O5 ⇌ H+ + Nicotinamide + Alpha-D-Ribose 1-phosphate in the cytosol. Purine nucleoside phosphorylase (EC 2.4.2.1), encoded by WP_066731753.1.
- H+ + Nicotinate + Alpha-D-Ribose 1-phosphate → Phosphate + Nicotinate D-ribonucleoside in the cytosol. Nucleotide phosphatase (EC 2.4.2.1), encoded by WP_066731753.1.
- ATP + Nicotinate D-ribonucleoside → ADP + H+ + Nicotinate D-ribonucleotide in the cytosol. Nicotinate D-ribonucleotide synthase (ATP) (EC 2.7.1.173), no gene assigned.
- H2O + Nicotinate D-ribonucleotide → Phosphate + Nicotinate D-ribonucleoside in the cytosol. 5'-nucleotidase (EC 3.1.3.5), encoded by WP_082891634.1.

Genes: WP_066735775.1, WP_082891634.1, WP_066731753.1

Subsystem: NAD Metabolism